MapMan bin: Vesicle trafficking > post-Golgi trafficking > vesicle tethering > RAB-GTPase membrane association > RAB-GDI displacement factor (GDF) activities > H-class Rab-GDF protein
Species: Triticum dicoccoides
Database: MapMan bin assignment (PLAZA 5.0)
Identifier: 22.3.4.4.3.3
Parent bin: Vesicle trafficking > post-Golgi trafficking > vesicle tethering > RAB-GTPase membrane association > RAB-GDI displacement factor (GDF) activities

Genes assigned to this bin (2):
- TRIDC5AG027360
- TRIDC5BG028630
